MapMan bin: RNA processing > messenger ribonucleoparticle (mRNP) export > TREX/THO mRNP trafficking complex > THO subcomplex > component THOC6
Species: Cenchrus purpureus
Database: MapMan bin assignment (PLAZA 5.0)
Identifier: 16.10.1.1.5
Parent bin: RNA processing > messenger ribonucleoparticle (mRNP) export > TREX/THO mRNP trafficking complex > THO subcomplex

Genes assigned to this bin (2):
- GWHGAORA008296
- GWHGAORA063819
